MapMan bin: Redox homeostasis > ascorbate-based redox regulation > ascorbate metabolism > L-gulose and D-gluconorate biosynthesis pathways > L-gulono-1,4-lactone oxidase (GULLO)
Species: Anthoceros agrestis
Database: MapMan bin assignment (PLAZA 5.0)
Identifier: 10.5.6.2.1
Parent bin: Redox homeostasis > ascorbate-based redox regulation > ascorbate metabolism > L-gulose and D-gluconorate biosynthesis pathways

Genes assigned to this bin (8):
- AagrBONN_evm.TU.Sc2ySwM_344.5611
- AagrBONN_evm.TU.Sc2ySwM_344.344
- AagrBONN_evm.TU.Sc2ySwM_344.313
- AagrBONN_evm.TU.Sc2ySwM_344.306
- AagrBONN_evm.TU.Sc2ySwM_344.327
- AagrBONN_evm.TU.Sc2ySwM_344.328
- AagrBONN_evm.TU.Sc2ySwM_344.332
- AagrBONN_evm.TU.Sc2ySwM_344.347
